Pyridoxal 5'-phosphate salvage in Cervus elaphus hippelaphus

Class: Cofactor metabolism. Proteins placed by automatic annotation (unreviewed entries).

Sub-pathway: pyridoxal 5'-phosphate from pyridoxal
Step 1 of 1: pyridoxal kinase (EC 2.7.1.35). Genes: Celaphus_00012848 (A0A212CI80)
  pyridoxal + ATP = pyridoxal 5'-phosphate + ADP + H(+) [RHEA:10224]
  pyridoxamine + ATP = pyridoxamine 5'-phosphate + ADP + H(+) [RHEA:25104]
  pyridoxine + ATP = pyridoxine 5'-phosphate + ADP + H(+) [RHEA:25108]
Step 1 of 1: pyridoxal kinase (EC 2.7.1.35). Genes: Celaphus_00009452 (A0A212BZW8)
  pyridoxal + ATP = pyridoxal 5'-phosphate + ADP + H(+) [RHEA:10224]
  pyridoxine + ATP = pyridoxine 5'-phosphate + ADP + H(+) [RHEA:25108]
  pyridoxamine + ATP = pyridoxamine 5'-phosphate + ADP + H(+) [RHEA:25104]

Sub-pathway: pyridoxal 5'-phosphate from pyridoxine 5'-phosphate
Step 1 of 1: pyridoxal 5'-phosphate synthase (EC 1.4.3.5). Genes: Celaphus_00001189 (A0A212D7A3)
  pyridoxine 5'-phosphate + O2 = pyridoxal 5'-phosphate + H2O2 [RHEA:15149]
  pyridoxamine 5'-phosphate + O2 + H2O = pyridoxal 5'-phosphate + H2O2 + NH4(+) [RHEA:15817]
